Selenocysteinyl-tRNA(Sec) biosynthesis in Delphinapterus leucas

Class: Aminoacyl-tRNA biosynthesis. Proteins placed by automatic annotation (unreviewed entries).

Sub-pathway: L-seryl-tRNA(Sec) from L-serine and tRNA(Sec)
Step 1 of 1: serine--tRNA ligase (EC 6.1.1.11). Genes: SARS1 (A0A2Y9P3Q6)
  tRNA(Ser) + L-serine + ATP = L-seryl-tRNA(Ser) + AMP + diphosphate + H(+) [RHEA:12292]
  tRNA(Sec) + L-serine + ATP = L-seryl-tRNA(Sec) + AMP + diphosphate + H(+) [RHEA:42580]
Step 1 of 1: serine--tRNA ligase (EC 6.1.1.11). Genes: SARS2 (A0A2Y9P855)
  tRNA(Sec) + L-serine + ATP = L-seryl-tRNA(Sec) + AMP + diphosphate + H(+) [RHEA:42580]
  tRNA(Ser) + L-serine + ATP = L-seryl-tRNA(Ser) + AMP + diphosphate + H(+) [RHEA:12292]

Sub-pathway: selenocysteinyl-tRNA(Sec) from L-seryl-tRNA(Sec) (archaeal/eukaryal route)
Step 2 of 2: O-phospho-L-seryl-tRNA(Sec):L-selenocysteinyl-tRNA synthase (EC 2.9.1.2). Genes: SEPSECS (A0A2Y9MJF1)
  O-phospho-L-seryl-tRNA(Sec) + selenophosphate + H2O = L-selenocysteinyl-tRNA(Sec) + 2 phosphate [RHEA:25041]
